Legionella longbeachae F1157CHC
===============================

Carbohydrate-active enzymes of this genome, by CAZy family (locus or protein name [GenBank protein]).
Taxonomy ID: 450
Lineage: cellular organisms; Bacteria; Pseudomonadati; Pseudomonadota; Gammaproteobacteria; Legionellales; Legionellaceae; Legionella
Glycoside Hydrolases (GH) in 23 proteins; GlycosylTransferases (GT) in 27 proteins; Carbohydrate Esterases (CE) in 3 proteins; Auxiliary Activitys (AA) in 1 proteins; Carbohydrate-Binding Modules (CBM) in 4 proteins

GH3
  B0B39_16755 [ARM35057.1]
  B0B39_12960 [ARM35432.1]
  B0B39_06290 [ARM33152.1]
GH5
  B0B39_10670 [ARM33960.1]
GH15
  B0B39_08220 [ARM33514.1]
GH17
  B0B39_10185 [ARM33873.1]
GH18
  B0B39_11540 [ARM34120.1]
GH23
  B0B39_14430 [ARM34644.1]
GH23+CBM50+CBM50+CBM50
  B0B39_17440 [ARM35185.2]
GH28
  B0B39_00690 [ARM32142.1]
  B0B39_02155 (fragment) [ARM32399.1]
  B0B39_17445 [ARM35186.1]
GH37
  B0B39_11290 [ARM34074.1]
GH45
  B0B39_05740 [ARM33051.1]
GH102
  B0B39_04940 [ARM32901.1]
  B0B39_00355 [ARM32084.1]
  B0B39_09720 [ARM35396.1]
GH103
  B0B39_11965 [ARM34197.1]
  B0B39_18045 [ARM35292.1]
GHnc
  B0B39_00390 [ARM32090.1]
  B0B39_01120 [ARM32218.1]
  B0B39_00540 [ARM32115.2]
  B0B39_02525 [ARM32472.1]
GT2
  B0B39_12430 [ARM35426.1]
  B0B39_09345 [ARM33720.1]
  B0B39_09925 [ARM33826.1]
  B0B39_04085 [ARM32745.1]
  B0B39_09985 [ARM33837.1]
  B0B39_15245 [ARM34788.1]
  B0B39_13235 [ARM34428.1]
  B0B39_12405 [ARM34282.2]
GT4
  B0B39_12440 [ARM35427.1]
  B0B39_09995 [ARM33839.1]
  B0B39_09890 [ARM33819.1]
  B0B39_09885 [ARM33818.1]
  B0B39_12450 [ARM34289.1]
  B0B39_09900 [ARM33821.1]
GT9
  B0B39_13105 [ARM34404.1]
GT19
  B0B39_00940 [ARM32183.1]
GT28
  B0B39_04140 [ARM32756.1]
GT30
  B0B39_14150 [ARM34594.1]
GT51
  B0B39_15745 [ARM34883.1]
  B0B39_01675 [ARM32318.1]
GT88
  B0B39_02300 (fragment) [ARM32427.1]
  B0B39_01530 (fragment) [ARM32293.1]
GT119
  B0B39_08000 (FtsW) [ARM33472.1]
  B0B39_00955 (RodA) [ARM32186.1]
GT121
  B0B39_04080 [ARM32744.1]
GTnc
  B0B39_09950 [ARM33831.1]
  B0B39_09945 [ARM33830.1]
CE4
  B0B39_00210 [ARM32056.1]
CE9
  B0B39_16670 [ARM35040.1]
CE11
  B0B39_07965 [ARM33465.1]
AA10
  B0B39_05760 [ARM33054.1]
CBM50
  B0B39_13085 [ARM34400.1]
  B0B39_14545 [ARM34665.1]
  B0B39_17385 [ARM35174.1]